Protein translocation > chloroplast > thylakoid membrane Sec1 translocation system > component SecA1
Triticum dicoccoides, MapMan bin assignment (PLAZA 5.0)

Identifier: 23.1.5.1
Parent bin: Protein translocation > chloroplast > thylakoid membrane Sec1 translocation system

Genes assigned to this bin (2):
- LOC119268101 (protein translocase subunit SECA1, chloroplastic-like)
- TRIDC3BG032070
